One subsystem of AGORA2 Parabacteroides merdae ERR1022364, a genome-scale metabolic model of Parabacteroides merdae ERR1022364, version 2.01: 22 reactions and 10 genes.
Reactions are grouped by the subsystem they have in other AGORA2 strains.

1. adenosylcobyric acid synthase (glutamine-hydrolysing), EC 6.3.5.10
   Adenosyl cobyrinate diamide + 4 ATP + 4 L-glutamine + 4 Water → adenosyl-cobyric acid + 4 ADP + 4 L-glutamate + 4 proton + 4 hydrogenphosphate  (cytoplasm)
   Genes: ERR1022364.contigs.RAST.CDS.310

2. adenosylcobinamide-phosphate synthase, EC 6.3.1.10
   adenosyl-cobyric acid + 1-Aminopropan-2-ol + ATP → Adenosyl cobinamide + ADP + proton + hydrogenphosphate  (cytoplasm)
   Genes: ERR1022364.contigs.RAST.CDS.2313

3. Adenosyl cobinamide kinase, EC 2.7.1.156
   Adenosyl cobinamide + ATP → Adenosyl cobinamide phosphate + ADP + proton  (cytoplasm)
   Genes: ERR1022364.contigs.RAST.CDS.2311

4. Adenosyl cobinamide phosphate guanyltransferase, EC 2.7.1.156
   Adenosyl cobinamide phosphate + GTP + proton → Adenosine-GDP-cobinamide + Diphosphate  (cytoplasm)
   Genes: ERR1022364.contigs.RAST.CDS.2311

5. Adenosylcobalamin 5-phosphate synthase, EC 3.1.3.73
   Adenosine-GDP-cobinamide + N1-(alpha-D-ribosyl)-5,6-dimethylbenzimidazole → Adenosylcobalamin + GMP + proton  (cytoplasm)
   Genes: ERR1022364.contigs.RAST.CDS.2309

6. Adenosyl cobinamide kinase (GTP), EC 2.7.1.156
   Adenosyl cobinamide + GTP → Adenosyl cobinamide phosphate + GDP + proton  (cytoplasm)
   Genes: ERR1022364.contigs.RAST.CDS.2311

7. Cobinamide adenyltransferase, EC 2.5.1.17
   ATP + Cobinamide + proton ⇌ Adenosyl cobinamide + triphosphate(5-)  (cytoplasm)

8. adenosylcobinamide-phosphate synthase, EC 6.3.1.10
   adenosyl-cobyric acid + D-1-Aminopropan-2-ol O-phosphate + ATP → Adenosyl cobinamide phosphate + ADP + proton + hydrogenphosphate  (cytoplasm)
   Genes: ERR1022364.contigs.RAST.CDS.2313

9. precorrin-2 C20-methyltransferase, EC 2.1.1.130
   S-Adenosyl-L-methionine + cobalt-precorrin 2 → S-Adenosyl-L-homocysteine + cobalt-precorrin 3 + proton  (cytoplasm)
   Genes: ERR1022364.contigs.RAST.CDS.945

10. precorrin-3B C17-methyltransferase, EC 2.1.1.131
   S-Adenosyl-L-methionine + cobalt-precorrin 3 → S-Adenosyl-L-homocysteine + cobalt-precorrin 4  (cytoplasm)
   Genes: ERR1022364.contigs.RAST.CDS.935

11. precorrin-4 C11-methyltransferase, EC 2.1.1.133
   S-Adenosyl-L-methionine + cobalt-precorrin 4 → S-Adenosyl-L-homocysteine + cobalt-precorrin 5 + proton  (cytoplasm)
   Genes: ERR1022364.contigs.RAST.CDS.937

12. precorrin-8X methylmutase, EC 5.4.1.2
   cobalt-precorrin 8 ⇌ Cobyrinate  (cytoplasm)
   Genes: ERR1022364.contigs.RAST.CDS.935

13. Oxygen Independent coproporphyrinogen-III oxidase, EC 1.3.99.22
   2 S-Adenosyl-L-methionine + Coproporphyrinogen III → 2 Carbon dioxide + 2 5-Deoxyadenosine + 2 L-methionine + Protoporphyrinogen IX  (cytoplasm)
   Genes: ERR1022364.contigs.RAST.CDS.1103

14. precorrin-3B C17-methyltransferase, EC 2.1.1.131
   S-Adenosyl-L-methionine + Precorrin 3B → S-Adenosyl-L-homocysteine + 3 proton + Precorrin 4  (cytoplasm)
   Genes: ERR1022364.contigs.RAST.CDS.935

15. precorrin-4 C11-methyltransferase, EC 2.1.1.133
   S-Adenosyl-L-methionine + Precorrin 4 → S-Adenosyl-L-homocysteine + proton + Precorrin 5  (cytoplasm)
   Genes: ERR1022364.contigs.RAST.CDS.937

16. precorrin-8X methylmutase, EC 5.4.1.2
   proton + Precorrin 8 → Hydrogenobyrinate  (cytoplasm)
   Genes: ERR1022364.contigs.RAST.CDS.935

17. alpha-ribazole 5-phosphate phosphatase, EC 3.1.3.-
   N1-(5-Phospho-alpha-D-ribosyl)-5,6-dimethylbenzimidazole + Water → hydrogenphosphate + N1-(alpha-D-ribosyl)-5,6-dimethylbenzimidazole  (cytoplasm)
   Genes: ERR1022364.contigs.RAST.CDS.2308

18. threonine-phosphate decarboxylase, EC 4.1.1.81
   proton + L-Threonine O-3-phosphate → D-1-Aminopropan-2-ol O-phosphate + Carbon dioxide  (cytoplasm)
   Genes: ERR1022364.contigs.RAST.CDS.1827

19. uroporphyrinogen methyltransferase, EC 2.1.1.107
   2 S-Adenosyl-L-methionine + Uroporphyrinogen III → 2 S-Adenosyl-L-homocysteine + dihydrosirohydrochlorin + proton  (cytoplasm)

20. precorrin-2 C20-methyltransferase, EC 2.1.1.130
   S-Adenosyl-L-methionine + dihydrosirohydrochlorin → S-Adenosyl-L-homocysteine + proton + Precorrin 3 A  (cytoplasm)
   Genes: ERR1022364.contigs.RAST.CDS.945

21. sirohydrochlorin dehydrogenase (NAD), EC 1.3.1.76, 2.1.1.107
   dihydrosirohydrochlorin + Nicotinamide adenine dinucleotide → proton + Nicotinamide adenine dinucleotide - reduced + sirohydrochlorin  (cytoplasm)

22. sirohydrochlorin ferrochelatase, EC 2.1.1.107, 1.3.1.76, 4.99.1.4
   Fe2+ + sirohydrochlorin → 3 proton + Siroheme  (cytoplasm)

Genes: ERR1022364.contigs.RAST.CDS.2311, ERR1022364.contigs.RAST.CDS.2313, ERR1022364.contigs.RAST.CDS.310, ERR1022364.contigs.RAST.CDS.2309, ERR1022364.contigs.RAST.CDS.945, ERR1022364.contigs.RAST.CDS.935, ERR1022364.contigs.RAST.CDS.937, ERR1022364.contigs.RAST.CDS.1103, ERR1022364.contigs.RAST.CDS.2308, ERR1022364.contigs.RAST.CDS.1827

Subsystem: Vitamin B12 metabolism